Arginine biosynthesis in Selenomonas ruminantium sub lactilytica TAM6421

Genome GCF_000284095.1 (Negativicutes); 12 of 12 orthologous groups present.

- ArgA, N-acetylglutamate synthase (COG1246; EC 2.3.1.1): SELR_RS05190 (WP_014424152.1, 150 aa)
- ArgJ, Glutamate N-acetyltransferase (ornithine transacetylase) (COG1364; EC 2.3.1.1;EC 2.3.1.35): SELR_RS10190 (WP_014425148.1, 403 aa)
- ArgB, N-acetylglutamate kinase (COG0548; EC 2.7.2.8): SELR_RS10185 (WP_014425147.1, 294 aa)
- ArgC, N-acetyl-gamma-glutamylphosphate reductase (COG0002; EC 1.2.1.38): SELR_RS10195 (WP_014425149.1, 344 aa)
- ArgD, Acetylornithine aminotransferase (COG0160; EC 2.6.1.11): SELR_RS04640 (WP_014424045.1, 432 aa), SELR_RS16810 (WP_014431260.1, 462 aa)
- ArgD, Acetylornithine aminotransferase (COG4992; EC 2.6.1.11;EC 2.6.1.17): SELR_RS10180 (WP_014425146.1, 400 aa)
- ArgE, Acetylornithine deacetylase (COG0624; EC 3.5.1.16): SELR_RS14245 (WP_014425917.1, 377 aa)
- CarA, Carbamoylphosphate synthase small subunit (COG0505; EC 6.3.5.5): SELR_RS08560 (WP_014424827.1, 356 aa)
- CarB, Carbamoylphosphate synthase large subunit (COG0458; EC 6.3.5.5): SELR_RS08555 (WP_014424826.1, 1075 aa), SELR_RS09290 (WP_014424967.1, 354 aa), SELR_RS13730 (WP_014425816.1, 334 aa)
- ArgF, Ornithine carbamoyltransferase (COG0078; EC 2.1.3.3): SELR_RS10175 (WP_014425145.1, 309 aa)
- ArgG, Argininosuccinate synthase (COG0137; EC 6.3.4.5): SELR_RS10170 (WP_014425144.1, 404 aa)
- ArgH, Argininosuccinate lyase (COG0165; EC 4.3.2.1): SELR_RS10165 (WP_014425143.1, 472 aa)
